# Porphyrin metabolism - Halobacillus salinarum
KEGG pathway hsan00860
Organism: Halobacillus salinarum (Prokaryotes > Bacteria > Bacilli > Halobacillus)
Projected from a reference pathway through KEGG orthologs, so not all of it need apply to this organism.
Only part of this genome's gene assignments is listed here.
Class: Metabolism > Metabolism of cofactors and vitamins

[Heme biosynthesis, bacteria, glutamyl-tRNA => coproporphyrin III => heme (module M00926, complete in this genome)]
1. L-Glutamyl-tRNA(Glu) => (S)-4-Amino-5-oxopentanoate. L-Glutamyl-tRNA(Glu) + NADPH + H+ <=> (S)-4-Amino-5-oxopentanoate + tRNA(Glu) + NADP+ (R04109, EC 1.2.1.70). Catalysed by glutamyl-tRNA reductase: hemA (MUN89_10160).
2. (S)-4-Amino-5-oxopentanoate => 5-Aminolevulinate. 5-Aminolevulinate <=> (S)-4-Amino-5-oxopentanoate (R02272, EC 5.4.3.8). Catalysed by glutamate-1-semialdehyde 2,1-aminomutase: hemL (MUN89_10185), MUN89_12935, MUN89_17440.
3. 5-Aminolevulinate => Porphobilinogen. 2 5-Aminolevulinate <=> Porphobilinogen + 2 H2O (R00036, EC 4.2.1.24). Catalysed by porphobilinogen synthase: hemB (MUN89_10180).
4. Porphobilinogen => Hydroxymethylbilane. 4 Porphobilinogen + H2O <=> Hydroxymethylbilane + 4 Ammonia (R00084, EC 2.5.1.61). Catalysed by hydroxymethylbilane synthase: hemC (MUN89_10170).
5. Hydroxymethylbilane => Uroporphyrinogen III. Hydroxymethylbilane <=> Uroporphyrinogen III + H2O (R03165, EC 4.2.1.75). Catalysed by uroporphyrinogen-III synthase: MUN89_10175, MUN89_21480.
6. Uroporphyrinogen III => Coproporphyrinogen III. Uroporphyrinogen III <=> Coproporphyrinogen III + 4 CO2 (R03197, EC 4.1.1.37). Catalysed by uroporphyrinogen decarboxylase: hemE (MUN89_16465).
7. Coproporphyrinogen III => Coproporphyrin III. Coproporphyrinogen III + 3 Oxygen <=> Coproporphyrin III + 3 Hydrogen peroxide (R04178, EC 1.3.3.15). Catalysed by protoporphyrinogen/coproporphyrinogen III oxidase: hemY (MUN89_16455).
8. Coproporphyrin III => Fe-coproporphyrin III. Fe-coproporphyrin III + 2 H+ <=> Coproporphyrin III + Fe2+ (R11329, EC 4.99.1.9). Catalysed by protoporphyrin/coproporphyrin ferrochelatase: hemH (MUN89_16460).
9. Fe-coproporphyrin III => Heme. Fe-coproporphyrin III + 2 Hydrogen peroxide <=> Heme + 2 CO2 + 4 H2O (R11522, EC 1.3.98.5). Catalysed by hydrogen peroxide-dependent heme synthase: MUN89_04910.

[Siroheme biosynthesis, glutamyl-tRNA => siroheme (module M00846, complete in this genome)]
1. L-Glutamyl-tRNA(Glu) => (S)-4-Amino-5-oxopentanoate. Reaction R04109 (hemA), as in step 1 of module M00926.
2. (S)-4-Amino-5-oxopentanoate => 5-Aminolevulinate. Reaction R02272 (hemL, MUN89_12935, MUN89_17440), as in step 2 of module M00926.
3. 5-Aminolevulinate => Porphobilinogen. Reaction R00036 (hemB), as in step 3 of module M00926.
4. Porphobilinogen => Hydroxymethylbilane. Reaction R00084 (hemC), as in step 4 of module M00926.
5. Hydroxymethylbilane => Uroporphyrinogen III. Reaction R03165 (MUN89_10175, MUN89_21480), as in step 5 of module M00926.
6. Uroporphyrinogen III => Precorrin 2. 2 S-Adenosyl-L-methionine + Uroporphyrinogen III <=> 2 S-Adenosyl-L-homocysteine + Precorrin 2 (R03194, EC 2.1.1.107). Catalysed by uroporphyrin-III C-methyltransferase: cobA (MUN89_21495).
7. Precorrin 2 => Sirohydrochlorin. Precorrin 2 + NAD+ <=> Sirohydrochlorin + NADH + H+ (R03947, EC 1.3.1.76). Catalysed by precorrin-2 dehydrogenase: MUN89_21485.
8. Sirohydrochlorin => Siroheme. Siroheme + 2 H+ <=> Fe2+ + Sirohydrochlorin (R02864, EC 4.99.1.4). Catalysed by sirohydrochlorin ferrochelatase: MUN89_21490.

[Heme biosynthesis, plants and bacteria, glutamate => heme (module M00121, partly present)]
1. L-Glutamate => L-Glutamyl-tRNA(Glu). Reaction R05578.
2. L-Glutamyl-tRNA(Glu) => (S)-4-Amino-5-oxopentanoate. Reaction R04109 (hemA), as in step 1 of module M00926.
3. (S)-4-Amino-5-oxopentanoate => 5-Aminolevulinate. Reaction R02272 (hemL, MUN89_12935, MUN89_17440), as in step 2 of module M00926.
4. 5-Aminolevulinate => Porphobilinogen. Reaction R00036 (hemB), as in step 3 of module M00926.
5. Porphobilinogen => Hydroxymethylbilane. Reaction R00084 (hemC), as in step 4 of module M00926.
6. Hydroxymethylbilane => Uroporphyrinogen III. Reaction R03165 (MUN89_10175, MUN89_21480), as in step 5 of module M00926.
7. Uroporphyrinogen III => Coproporphyrinogen III. Reaction R03197 (hemE), as in step 6 of module M00926.
8. Coproporphyrinogen III => Protoporphyrinogen IX. Coproporphyrinogen III + 2 S-Adenosyl-L-methionine <=> Protoporphyrinogen IX + 2 CO2 + 2 L-Methionine + 2 5'-Deoxyadenosine (R06895, EC 1.3.98.3). Catalysed by oxygen-independent coproporphyrinogen III oxidase: hemW (MUN89_10700).
9. Protoporphyrinogen IX => Protoporphyrin. Protoporphyrinogen IX + 3 Oxygen <=> Protoporphyrin + 3 Hydrogen peroxide (R03222, EC 1.3.3.4). Catalysed by protoporphyrinogen/coproporphyrinogen III oxidase: hemY.
10. Protoporphyrin => Heme. Protoporphyrin + Fe2+ <=> Heme + 2 H+ (R00310, EC 4.98.1.1). Catalysed by protoporphyrin/coproporphyrin ferrochelatase: hemH.

[Further reactions]
  Cob(II)yrinate a,c diamide => Adenosyl cobyrinate a,c diamide. 2 ATP + 2 Cob(II)yrinate a,c diamide + [Reduced NADPH---hemoprotein reductase] <=> 2 Triphosphate + 2 Adenosyl cobyrinate a,c diamide + [Oxidized NADPH---hemoprotein reductase] (R12184, EC 2.5.1.17). Catalysed by cob(I)alamin adenosyltransferase: MUN89_17415.
  Cob(I)yrinate a,c diamide => Adenosyl cobyrinate a,c diamide. Cob(I)yrinate a,c diamide + ATP <=> Adenosyl cobyrinate a,c diamide + Triphosphate (R05220, EC 2.5.1.17). Catalysed by cob(I)alamin adenosyltransferase: MUN89_17415.
  Uroporphyrinogen I => Coproporphyrinogen I. Uroporphyrinogen I <=> Coproporphyrinogen I + 4 CO2 (R04972, EC 4.1.1.37). Catalysed by uroporphyrinogen decarboxylase: hemE.
  Fe2+ => Fe3+. Oxygen + 4 Fe2+ + 4 H+ <=> 4 Fe3+ + 2 H2O (R00078, EC 1.16.3.1). Catalysed by bacterioferritin: MUN89_16485.
  Heme => Heme O. Heme + H2O + trans,trans-Farnesyl diphosphate <=> Heme O + Diphosphate (R07411, EC 2.5.1.141). Catalysed by heme o synthase: cyoE (MUN89_14640).
  Heme O => Heme A. Heme O + H2O + 2 Acceptor <=> Heme A + 2 Reduced acceptor (R07412, EC 1.17.99.9). Catalysed by heme a synthase: MUN89_07875.
  Heme => 5-Oxo-delta-bilirubin + Fe2+. Heme + 5 Reduced acceptor + 4 Oxygen <=> 5-Oxo-delta-bilirubin + Fe2+ + Formaldehyde + 5 Acceptor + 4 H2O (R10468, EC 1.14.99.48). Catalysed by heme oxygenase (staphylobilin-producing): MUN89_11475.
  Cob(I)alamin => Cobamide coenzyme. ATP + Cob(I)alamin <=> Triphosphate + Cobamide coenzyme (R01492, EC 2.5.1.17). Catalysed by cob(I)alamin adenosyltransferase: MUN89_17415.
  Cobinamide => Adenosyl cobinamide. ATP + Cobinamide <=> Triphosphate + Adenosyl cobinamide (R07268, EC 2.5.1.17). Catalysed by cob(I)alamin adenosyltransferase: MUN89_17415.

[Modules complete in this genome]
  Siroheme biosynthesis, glutamyl-tRNA => siroheme (M00846)
  Heme biosynthesis, bacteria, glutamyl-tRNA => coproporphyrin III => heme (M00926)
